Pathway: Chloroalkane and chloroalkene degradation - Sporomusa acidovorans
KEGG pathway sacv00625
Organism: Sporomusa acidovorans (Prokaryotes > Bacteria > other Bacillota > Sporomusa)
Projected from a reference pathway through KEGG orthologs, so not all of it need apply to this organism.
Only part of this genome's gene assignments is listed here.
Class: Metabolism > Xenobiotics biodegradation and metabolism

Reactions
  trans-3-Chloro-2-propene-1-ol => trans-3-Chloroallyl aldehyde. trans-3-Chloro-2-propene-1-ol + NAD+ <=> trans-3-Chloroallyl aldehyde + NADH + H+ (R05233, EC 1.1.1.1). Catalysed by acetaldehyde dehydrogenase / alcohol dehydrogenase: adhE_2 (SPACI_009550).
  cis-3-Chloro-2-propene-1-ol => cis-3-Chloroallyl aldehyde. cis-3-Chloro-2-propene-1-ol + NAD+ <=> cis-3-Chloroallyl aldehyde + NADH + H+ (R05234, EC 1.1.1.1). Catalysed by acetaldehyde dehydrogenase / alcohol dehydrogenase: adhE_2.
  Acetylene => Ethylene. Acetylene + Reduced ferredoxin + 2 H+ + ATP + H2O <=> Ethylene + Oxidized ferredoxin + ADP + Orthophosphate (R05496, EC 1.18.6.1). Catalysed by nitrogenase molybdenum-iron protein alpha chain: bchB_1 (SPACI_010350), nifD_1 (SPACI_011480), nifD_3 (SPACI_052160); nitrogenase iron protein NifH: nifH1_1 (SPACI_010340), nifH (SPACI_011630), nifH1_2 (SPACI_052190).
